L-threonine biosynthesis in Pirellula staleyi DSM 6068

Class: Amino-acid biosynthesis. Proteins placed by automatic annotation (unreviewed entries).

Sub-pathway: L-threonine from L-aspartate
Step 1 of 5: aspartate kinase (EC 2.7.2.4). Genes: Psta_4303 (D2R4Y9)
  L-aspartate + ATP = 4-phospho-L-aspartate + ADP [RHEA:23776]
Step 2 of 5: aspartate-semialdehyde dehydrogenase (EC 1.2.1.11). Genes: Psta_4218 (D2R417)
  L-aspartate 4-semialdehyde + phosphate + NADP(+) = 4-phospho-L-aspartate + NADPH + H(+) [RHEA:24284]
Step 3 of 5: homoserine dehydrogenase (EC 1.1.1.3). Genes: Psta_4305 (D2R4Z1)
  L-homoserine + NADP(+) = L-aspartate 4-semialdehyde + NADPH + H(+) [RHEA:15761]
Step 5 of 5: threonine synthase (EC 4.2.3.1). Genes: Psta_2687 (D2R6Q6)
  O-phospho-L-homoserine + H2O = L-threonine + phosphate [RHEA:10840]
